FAD biosynthesis in Salipiger mucosus DSM 16094

Class: Cofactor biosynthesis. Proteins placed by automatic annotation (unreviewed entries).

Sub-pathway: FAD from FMN
Step 1 of 1: FAD synthase (EC 2.7.7.2). Genes: Salmuc_00437 (S9RES8)
  FMN + ATP + H(+) = FAD + diphosphate [RHEA:17237]
Step 1 of 1: FAD synthase (EC 2.7.7.2); riboflavin kinase (EC 2.7.1.26). Genes: Salmuc_01396 (S9R417)
  FMN + ATP + H(+) = FAD + diphosphate [RHEA:17237]
  riboflavin + ATP = FMN + ADP + H(+) [RHEA:14357]
